One subsystem of Path2Models BMID000000141488, a genome-scale metabolic model of Brucella ovis (strain ATCC 25840 / 63/290 / NCTC 10512): 32 reactions and 40 genes.
The model assigns no subsystems; reactions are grouped by the KEGG pathway of their KEGG reaction, so a group may be only a fragment of its pathway. Arrows are two-way because the pipeline did not curate directions.

1. L-serine hydro-lyase [adding 1-C-(indol-3-yl)glycerol 3-phosphate; L-tryptophan and glyceraldehyde-3-phosphate-forming], EC 4.2.1.20
   H2O + D-glyceraldehyde 3-phosphate + L-tryptophan zwitterion <-> L-serine + (1S,2R)-1-C-(indol-3-yl)glycerol 3-phosphate(2-)  (intracellular)
   Genes: trpA [BOV_2024] or trpB [BOV_2026] or MetaCyc_GH2V_2021_MONOMER or MetaCyc_GH2V_2023_MONOMER

2. (1S,2R)-1-C-(indol-3-yl)glycerol 3-phosphate D-glyceraldehyde-3-phosphate-lyase, EC 4.1.2.8, 4.2.1.20
   indole + D-glyceraldehyde 3-phosphate <-> (1S,2R)-1-C-(indol-3-yl)glycerol 3-phosphate(2-)  (intracellular)
   Genes: trpA [BOV_2024] or MetaCyc_GH2V_2021_MONOMER or MetaCyc_GH2V_2023_MONOMER

3. 1-(2-Carboxyphenylamino)-1-deoxy-D-ribulose-5-phosphate carboxy-lyase(cyclizing), EC 4.1.1.48
   H(+) + 1-(2-carboxylatophenylamino)-1-deoxy-D-ribulose 5-phosphate(3-) <-> CO(2) + H2O + (1S,2R)-1-C-(indol-3-yl)glycerol 3-phosphate(2-)  (intracellular)
   Genes: trpC [BOV_1100] or MetaCyc_GH2V_1099_MONOMER

4. prephenate hydro-lyase (decarboxylating; phenylpyruvate-forming), EC 1.3.1.12, 4.2.1.51, 4.2.1.91
   H(+) + prephenate <-> CO(2) + H2O + keto-phenylpyruvate  (intracellular)
   Genes: BOV_RS00190 [BOV_0037] or MetaCyc_GH2V_36_MONOMER

5. L-arogenate hydro-lyase (decarboxylating; L-phenylalanine-forming), EC 4.2.1.51, 4.2.1.91
   H(+) + L-arogenate(1-) <-> CO(2) + H2O + L-phenylalanine  (intracellular)
   Genes: BOV_RS00190 [BOV_0037]

6. Prephenate:NAD+ oxidoreductase(decarboxylating), EC 1.3.1.12, 1.3.1.43, 1.3.1.52
   prephenate + NAD(+) <-> NADH(2-) + CO(2) + 3-(4-hydroxyphenyl)pyruvate  (intracellular)
   Genes: BOV_RS09385 [BOV_1914] or MetaCyc_GH2V_1910_MONOMER

7. L-tyrosine:2-oxoglutarate aminotransferase, EC 2.6.1.1, 2.6.1.5, 2.6.1.57, 2.6.1.9
   2-oxoglutarate + L-tyrosine zwitterion <-> 3-(4-hydroxyphenyl)pyruvate + L-glutamate  (intracellular)
   Genes: BOV_RS07145 [BOV_1448] or BOV_RS03160 [BOV_0630] or hisC [BOV_1912] or MetaCyc_GH2V_1447_MONOMER

8. Prephenate:NADP+ oxidoreductase(decarboxylating), EC 1.3.1.13, 1.3.1.43
   CO(2) + 3-(4-hydroxyphenyl)pyruvate + NADPH <-> NADP(+) + prephenate  (intracellular)
   Genes: BOV_RS09385 [BOV_1914]

9. Shikimate:NADP+ 3-oxidoreductase, EC 1.1.1.25, 1.1.1.282
   H(+) + NADPH + 3-Dehydroshikimate <-> NADP(+) + shikimate  (intracellular)
   Genes: BOV_RS09780 [BOV_1989] or BOV_RS10505 [BOV_A0031] or BOV_RS12075 [BOV_A0340] or MetaCyc_GH2V_2126_MONOMER or MetaCyc_GH2V_2434_MONOMER or MetaCyc_GH2V_1986_MONOMER

10. L-arogenate:NADP+ oxidoreductase, EC 1.3.1.43, 1.3.1.78, 1.3.1.79
   CO(2) + NADPH + L-tyrosine zwitterion <-> NADP(+) + L-arogenate(1-)  (intracellular)
   Genes: BOV_RS09385 [BOV_1914]

11. L-arogenate:NAD+ oxidoreductase, EC 1.3.1.43, 1.3.1.79
   NADH(2-) + CO(2) + L-tyrosine zwitterion <-> L-arogenate(1-) + NAD(+)  (intracellular)
   Genes: BOV_RS09385 [BOV_1914]

12. L-phenylalanine:NAD+ oxidoreductase (deaminating), EC 1.4.1.20, 1.4.1.9
   H2O + NAD(+) + L-phenylalanine <-> H(+) + NADH(2-) + NH4(+) + keto-phenylpyruvate  (intracellular)
   Genes: BOV_RS03160 [BOV_0630] or BOV_RS07145 [BOV_1448] or hisC [BOV_1912]

13. shikimate:NAD+ 3-oxidoreductase, EC 1.1.1.-, 1.1.1.25, 1.1.1.282
   H(+) + NADH(2-) + 3-Dehydroshikimate <-> shikimate + NAD(+)  (intracellular)
   Genes: BOV_RS09780 [BOV_1989] or BOV_RS10505 [BOV_A0031] or BOV_RS12075 [BOV_A0340]

14. ATP:shikimate 3-phosphotransferase, EC 2.7.1.71
   H(+) + 3-phosphoshikimate + ADP <-> ATP + shikimate  (intracellular)
   Genes: BOV_RS09580 [BOV_1951] or MetaCyc_GH2V_1948_MONOMER

15. Shikimate:pyrroloquinoline-quinone 3-oxidoreductase, EC 1.1.5.8, 1.1.99.25
   3-Dehydroshikimate + pyrroloquinoline quinol(3-) <-> pyrroloquinoline quinone + shikimate  (intracellular)
   Genes: BOV_RS09780 [BOV_1989] or BOV_RS10505 [BOV_A0031] or BOV_RS12075 [BOV_A0340]

16. chorismate pyruvate-lyase (amino-accepting; anthranilate-forming), EC 4.1.3.27
   H(+) + anthranilate + H2O + pyruvate <-> NH4(+) + chorismate(2-)  (intracellular)
   Genes: BOV_RS07470 [BOV_1516]

17. 5-O-(1-Carboxyvinyl)-3-phosphoshikimate phosphate-lyase (chorismate-forming), EC 4.2.3.5
   chorismate(2-) + phosphate <-> 5-O-(1-carboxylatovinyl)-3-phosphonatoshikimate  (intracellular)
   Genes: aroC [BOV_0435] or MetaCyc_GH2V_433_MONOMER

18. Phosphoenolpyruvate:3-phosphoshikimate 5-O-(1-carboxyvinyl)-transferase, EC 2.5.1.19
   3-phosphoshikimate + phosphoenolpyruvate <-> 5-O-(1-carboxylatovinyl)-3-phosphonatoshikimate + phosphate  (intracellular)
   Genes: aroA [BOV_0024] or MetaCyc_GH2V_23_MONOMER

19. Chorismate pyruvate-lyase (amino-accepting), EC 4.1.3.27
   H(+) + anthranilate + pyruvate + L-glutamate <-> chorismate(2-) + L-glutamine zwitterion  (intracellular)
   Genes: BOV_RS07470 [BOV_1516] or MetaCyc_GH2V_1515_MONOMER

20. Chorismate pyruvatemutase, EC 5.4.99.5
   chorismate(2-) <-> prephenate  (intracellular)
   Genes: BOV_RS08620 [BOV_1757] or MetaCyc_GH2V_1755_MONOMER

21. L-Phenylalanine:oxygen oxidoreductase (deaminating), EC 1.4.3.2
   H2O + dioxygen + L-phenylalanine <-> NH4(+) + keto-phenylpyruvate + hydrogen peroxide  (intracellular)
   Genes: BOV_RS03160 [BOV_0630] or BOV_RS07145 [BOV_1448] or hisC [BOV_1912]

22. L-Tyrosine:oxygen oxidoreductase (deaminating), EC 1.4.3.2
   H(+) + H2O + dioxygen + L-tyrosine zwitterion <-> H(+) + NH4(+) + 3-(4-hydroxyphenyl)pyruvate + hydrogen peroxide  (intracellular)
   Genes: BOV_RS03160 [BOV_0630] or BOV_RS07145 [BOV_1448] or hisC [BOV_1912]

23. L-tyrosine:pyruvate aminotransferase, EC 2.6.1.58
   pyruvate + L-tyrosine zwitterion <-> 3-(4-hydroxyphenyl)pyruvate + L-alanine zwitterion  (intracellular)
   Genes: BOV_RS03160 [BOV_0630] or BOV_RS07145 [BOV_1448] or hisC [BOV_1912]

24. L-phenylalanine:pyruvate aminotransferase, EC 2.6.1.58
   pyruvate + L-phenylalanine <-> keto-phenylpyruvate + L-alanine zwitterion  (intracellular)
   Genes: BOV_RS03160 [BOV_0630] or BOV_RS07145 [BOV_1448] or hisC [BOV_1912]

25. L-Phenylalanine:2-oxoglutarate aminotransferase, EC 2.6.1.1, 2.6.1.24, 2.6.1.42, 2.6.1.5, 2.6.1.57, 2.6.1.58, 2.6.1.60, 2.6.1.7, 2.6.1.9
   2-oxoglutarate + L-phenylalanine <-> keto-phenylpyruvate + L-glutamate  (intracellular)
   Genes: BOV_RS03160 [BOV_0630] or hisC [BOV_1912] or BOV_RS07145 [BOV_1448] or MetaCyc_GH2V_1447_MONOMER

26. L-serine hydro-lyase (adding indole; L-tryptophan-forming), EC 4.2.1.122, 4.2.1.20
   H2O + L-tryptophan zwitterion <-> indole + L-serine  (intracellular)
   Genes: trpB [BOV_2026] or trpA [BOV_2024] or MetaCyc_GH2V_2021_MONOMER or MetaCyc_GH2V_2023_MONOMER

27. Phosphoenolpyruvate:D-erythrose-4-phosphate C-(1-carboxyvinyl)transferase (phosphate hydrolysing, 2-carboxy-2-oxoethyl-forming), EC 2.5.1.54, 4.1.2.15
   H2O + D-erythrose 4-phosphate(2-) + phosphoenolpyruvate <-> 7-phospho-2-dehydro-3-deoxy-D-arabino-heptonate + phosphate  (intracellular)
   Genes: BOV_RS04855 [BOV_0979] or MetaCyc_GH2V_978_MONOMER

28. 2-Dehydro-3-deoxy-D-arabino-heptonate 7-phosphate phosphate-lyase (cyclyzing), EC 4.2.3.4, 4.6.1.3
   (-)-3-dehydroquinate + phosphate <-> 7-phospho-2-dehydro-3-deoxy-D-arabino-heptonate  (intracellular)
   Genes: aroB [BOV_1950] or MetaCyc_GH2V_1947_MONOMER

29. N-(5-Phospho-D-ribosyl)anthranilate:pyrophosphate phosphoribosyl-transferase, EC 2.4.2.18
   anthranilate + 5-phosphoribosyl diphosphate <-> diphosphate(3-) + N-(5-phosphonato-beta-D-ribosyl)anthranilate  (intracellular)
   Genes: trpD [BOV_1099] or MetaCyc_GH2V_1098_MONOMER

30. N-(5-Phospho-beta-D-ribosyl)anthranilate ketol-isomerase, EC 5.3.1.24
   N-(5-phosphonato-beta-D-ribosyl)anthranilate <-> 1-(2-carboxylatophenylamino)-1-deoxy-D-ribulose 5-phosphate(3-)  (intracellular)
   Genes: BOV_RS09970 [BOV_2027] or MetaCyc_GH2V_2024_MONOMER

31. 3-Dehydroquinate hydro-lyase, EC 4.2.1.10
   H2O + 3-Dehydroshikimate <-> (-)-3-dehydroquinate  (intracellular)
   Genes: aroQ [BOV_0904] or MetaCyc_GH2V_902_MONOMER

32. 3-dehydroshikimate hydro-lyase, EC 4.2.1.118
   3-Dehydroshikimate <-> H2O + 3,4-dihydroxybenzoate  (intracellular)

Subsystem: Phenylalanine, tyrosine and tryptophan biosynthesis